Organism: Serinicoccus hydrothermalis. Proteins placed by automatic annotation (unreviewed entries).

Sub-pathway: betaine aldehyde from choline (cytochrome c reductase route)
Step 1 of 1: choline dehydrogenase (EC 1.1.99.1). Genes: SGUI_0763 (A0A1B1N9Q4)
  choline + A = betaine aldehyde + AH2 [RHEA:17433]

Pathway: betaine biosynthesis via choline pathway (amine and polyamine biosynthesis) in Serinicoccus hydrothermalis.
